Organism: Mimulus guttatus
Source: PlantRegMap
Method: promoter motif matches that lie in conserved elements or pass the FunTFBS conservation filter

Targets with a functional binding site (FunTFBS) (9):
Migut.C00065, Migut.D02390, Migut.F00477, Migut.F01077, Migut.G00786, Migut.G01060, Migut.I00446, Migut.K01111, Migut.N01186

Targets with a motif in a conserved element (76):
Migut.A00221, Migut.A00334, Migut.A00543, Migut.A00861, Migut.B01540, Migut.B01712, Migut.B01714, Migut.C00250, Migut.C01399, Migut.D00181, Migut.D00516, Migut.D00684, Migut.D02255, Migut.D02273, Migut.D02449, Migut.E00059, Migut.E00882, Migut.E01016, Migut.E01795, Migut.E01797, Migut.F01028, Migut.F01276, Migut.F01588, Migut.F01989, Migut.F02050,
Migut.G00137, Migut.G00169, Migut.G00396, Migut.G00473, Migut.G00521, Migut.G00594, Migut.G00758, Migut.G00808, Migut.G00907, Migut.G01029, Migut.H00363, Migut.H00811, Migut.H01181, Migut.H01287, Migut.H01299, Migut.H01613, Migut.H01735, Migut.H01848, Migut.H01999, Migut.H02276, Migut.I00219, Migut.I01116, Migut.I01216, Migut.J00020, Migut.J00021,
Migut.J01276, Migut.J01467, Migut.J01633, Migut.K00111, Migut.K00205, Migut.K00576, Migut.K00695, Migut.K01241, Migut.L00110, Migut.L00947, Migut.L01118, Migut.L01935, Migut.M00055, Migut.M00136, Migut.M00416, Migut.M00571, Migut.M01108, Migut.M01110, Migut.M01426, Migut.M01963, Migut.N00184, Migut.N00359, Migut.N00493, Migut.N02107, Migut.N02113,
Migut.O00406

Regulon: Migut.F00357 targets
